Organism: Pseudoclavibacter chungangensis. Proteins placed by automatic annotation (unreviewed entries).

Sub-pathway: 4-amino-2-methyl-5-diphosphomethylpyrimidine from 5-amino-1-(5-phospho-D-ribosyl)imidazole
Step 2 of 3: hydroxymethylpyrimidine kinase (EC 2.7.1.49); phosphooxymethylpyrimidine kinase (EC 2.7.4.7). Genes: F8O01_02780 (A0A7J5C2F1)
  4-amino-5-hydroxymethyl-2-methylpyrimidine + ATP = 4-amino-2-methyl-5-(phosphooxymethyl)pyrimidine + ADP + H(+) [RHEA:23096]
  4-amino-2-methyl-5-(phosphooxymethyl)pyrimidine + ATP = 4-amino-2-methyl-5-(diphosphooxymethyl)pyrimidine + ADP [RHEA:19893]

Sub-pathway: 4-methyl-5-(2-phosphoethyl)-thiazole from 5-(2-hydroxyethyl)-4-methylthiazole
Step 1 of 1: hydroxyethylthiazole kinase (EC 2.7.1.50). Genes: thiM (F8O01_02770, A0A7J5C068)
  5-(2-hydroxyethyl)-4-methylthiazole + ATP = 4-methyl-5-(2-phosphooxyethyl)-thiazole + ADP + H(+) [RHEA:24212]

Sub-pathway: thiamine phosphate from 4-amino-2-methyl-5-diphosphomethylpyrimidine and 4-methyl-5-(2-phosphoethyl)-thiazole
Step 1 of 1: thiamine phosphate synthase (EC 2.5.1.3). Genes: thiE (F8O01_02775, A0A7J5C043)
  4-methyl-5-(2-phosphooxyethyl)-thiazole + 4-amino-2-methyl-5-(diphosphooxymethyl)pyrimidine + H(+) = thiamine phosphate + diphosphate [RHEA:22328]
  2-(2-carboxy-4-methylthiazol-5-yl)ethyl phosphate + 4-amino-2-methyl-5-(diphosphooxymethyl)pyrimidine + 2 H(+) = thiamine phosphate + CO2 + diphosphate [RHEA:47848]
  2-[(2R,5Z)-2-carboxy-4-methylthiazol-5(2H)-ylidene]ethyl phosphate + 4-amino-2-methyl-5-(diphosphooxymethyl)pyrimidine + 2 H(+) = thiamine phosphate + CO2 + diphosphate [RHEA:47844]

Sub-pathway: thiamine diphosphate from thiamine phosphate
Step 1 of 1: thiamine-phosphate kinase (EC 2.7.4.16). Genes: thiL (F8O01_05085, A0A7J5BZA6)
  thiamine phosphate + ATP = thiamine diphosphate + ADP [RHEA:15913]

Pathway: thiamine diphosphate biosynthesis (cofactor biosynthesis) in Pseudoclavibacter chungangensis.
